A KEGG organism pathway
Organism: Triticum dicoccoides (wild emmer wheat) (Eukaryotes > Plants > Monocots > Grass family)
The steps and any description are KEGG's general ones. This genome's genes are matched to them by orthology.

[Reaction sequence 1]
1) 5-Phospho-alpha-D-ribose 1-diphosphate <=> 1-(5-Phospho-D-ribosyl)-ATP. 1-(5-Phospho-D-ribosyl)-ATP + Diphosphate <=> ATP + 5-Phospho-alpha-D-ribose 1-diphosphate (R01071, EC 2.4.2.17). Catalysed by ATP phosphoribosyltransferase: 119291908, 119300414.
2) 1-(5-Phospho-D-ribosyl)-ATP => Phosphoribosyl-AMP. 1-(5-Phospho-D-ribosyl)-ATP + H2O <=> Phosphoribosyl-AMP + Diphosphate (R04035, EC 3.6.1.31). Catalysed by phosphoribosyl-AMP cyclohydrolase / phosphoribosyl-ATP pyrophosphohydrolase: 119267991, 119275857.
3) Phosphoribosyl-AMP => 5-(5-Phospho-D-ribosylaminoformimino)-1-(5-phosphoribosyl)-imidazole-4-carboxamide. Phosphoribosyl-AMP + H2O <=> 5-(5-Phospho-D-ribosylaminoformimino)-1-(5-phosphoribosyl)-imidazole-4-carboxamide (R04037, EC 3.5.4.19). Catalysed by phosphoribosyl-AMP cyclohydrolase / phosphoribosyl-ATP pyrophosphohydrolase: 119267991, 119275857.
4) 5-(5-Phospho-D-ribosylaminoformimino)-1-(5-phosphoribosyl)-imidazole-4-carboxamide <=> N-(5'-Phospho-D-1'-ribulosylformimino)-5-amino-1-(5''-phospho-D-ribosyl)-4-imidazolecarboxamide (R04640, EC 5.3.1.16). Catalysed by phosphoribosylformimino-5-aminoimidazole carboxamide ribotide isomerase: 119278648, 119310601, 119342696.
5) N-(5'-Phospho-D-1'-ribulosylformimino)-5-amino-1-(5''-phospho-D-ribosyl)-4-imidazolecarboxamide => D-erythro-1-(Imidazol-4-yl)glycerol 3-phosphate. N-(5'-Phospho-D-1'-ribulosylformimino)-5-amino-1-(5''-phospho-D-ribosyl)-4-imidazolecarboxamide + L-Glutamine <=> D-erythro-1-(Imidazol-4-yl)glycerol 3-phosphate + 1-(5'-Phosphoribosyl)-5-amino-4-imidazolecarboxamide + L-Glutamate (R04558, EC 4.3.2.10). Catalysed by imidazole glycerol-phosphate synthase: 119285158, 119290949.
6) D-erythro-1-(Imidazol-4-yl)glycerol 3-phosphate => 3-(Imidazol-4-yl)-2-oxopropyl phosphate. D-erythro-1-(Imidazol-4-yl)glycerol 3-phosphate <=> 3-(Imidazol-4-yl)-2-oxopropyl phosphate + H2O (R03457, EC 4.2.1.19). Catalysed by imidazoleglycerol-phosphate dehydratase: 119356474, 119365660.
7) 3-(Imidazol-4-yl)-2-oxopropyl phosphate <=> L-Histidinol phosphate. L-Histidinol phosphate + 2-Oxoglutarate <=> 3-(Imidazol-4-yl)-2-oxopropyl phosphate + L-Glutamate (R03243, EC 2.6.1.9). Catalysed by histidinol-phosphate aminotransferase: 119317607, 119322131.
8) L-Histidinol phosphate => L-Histidinol. L-Histidinol phosphate + H2O <=> L-Histidinol + Orthophosphate (R03013, EC 3.1.3.15). Catalysed by inositol-phosphate phosphatase / L-galactose 1-phosphate phosphatase / histidinol-phosphatase: 119267870, 119275762.
9) L-Histidinol => L-Histidinal. L-Histidinol + NAD+ <=> L-Histidinal + NADH + H+ (R03012, EC 1.1.1.23). Catalysed by histidinol dehydrogenase: 119355058, 119364186.
10) L-Histidinal => L-Histidine. L-Histidinal + H2O + NAD+ <=> L-Histidine + NADH + H+ (R01163, EC 1.1.1.23). Catalysed by histidinol dehydrogenase: 119355058, 119364186.

[Further reactions]
* L-Glutamate + L-Cysteine => gamma-L-Glutamyl-L-cysteine. ATP + L-Glutamate + L-Cysteine <=> ADP + Orthophosphate + gamma-L-Glutamyl-L-cysteine (R00894, EC 6.3.2.2). Catalysed by glutamate---cysteine ligase: 119322959, 119363431.
* Imidazole-4-acetaldehyde => Imidazole-4-acetate. Imidazole-4-acetaldehyde + NAD+ + H2O <=> Imidazole-4-acetate + NADH + H+ (R04065, EC 1.2.1.3). Catalysed by aldehyde dehydrogenase (NAD+): 119286492, 119294514, 119295284, 119300762, 119308143, 119317282, 119319575, 119323793, 119324217, 119329488, 119337792, 119355916, 119365057; aldehyde dehydrogenase family 7 member A1: 119301583, 119309456.
* Carnosine => beta-Alanyl-N(pi)-methyl-L-histidine. S-Adenosyl-L-methionine + Carnosine <=> S-Adenosyl-L-homocysteine + beta-Alanyl-N(pi)-methyl-L-histidine (R02144, EC 2.1.1.22). Catalysed by carnosine N-methyltransferase: 119286606, 119348960.

Name of this pathway: Histidine metabolism - Triticum dicoccoides (wild emmer wheat)
KEGG pathway tdc00340
Class: Metabolism > Amino acid metabolism

[Modules complete in this genome]
* Histidine biosynthesis, PRPP => histidine (M00026)
